MapMan bin: biodegradation of xenobiotics > lactoylglutathione lyase;amino acid metabolism > degradation
Species: Chlamydomonas reinhardtii
Database: MapMan bin assignment (MapMan 3, JGI v5.5)
Parent bin: biodegradation of xenobiotics > lactoylglutathione lyase;amino acid metabolism
Child terms with annotated genes: biodegradation of xenobiotics > lactoylglutathione lyase;amino acid metabolism > degradation > aspartate family (2)

biodegradation of xenobiotics > lactoylglutathione lyase;amino acid metabolism > degradation > aspartate family (2):
CHLRE_16g678200v5, CHLRE_04g216100v5
